Alanine, aspartate and glutamate metabolism in Mycolicibacterium aubagnense
Subsystem of 319707.12 (emmamglass/ProbioticsAndWomensHealth), a genome-scale metabolic model of Mycolicibacterium aubagnense. It holds 23 reactions and 46 genes.
The model file names no subsystems; reactions are grouped by the subsystem or pathway that their identifiers have in BiGG, VMH, KEGG or MetaCyc, so a group may be only a fragment of its pathway.
Identifiers like mauu:NCTC10437_04256 are KEGG genes, often of other species, which seem to stand in for this genome's matching genes.

- 2 H2O + NADP + 1-Pyrroline-5-carboxylate <-> NADPH + L-Glutamate + H+ in the cytosol. (S)-1-Pyrroline-5-Carboxylate:Nadp+ Oxidoreductase (EC 1.5.1.12), encoded by mauu:NCTC10437_04256.
- NADP + 2 L-Glutamate <-> 2-Oxoglutarate + NADPH + L-Glutamine + H+ in the cytosol. GOGAT (EC 1.4.1.13), encoded by mdx:BTO20_01965 or fpe:Ferpe_2010 or myn:MyAD_00640 or haf:C8233_13210 or acu:Atc_1781 or mbd:MEBOL_001967.
- H2O + NADP + L-Glutamate <-> NADPH + NH3 + 2-Oxoglutarate + H+ in the cytosol. Glutamate Dehydrogenase 2 (EC 1.4.1.3, 1.4.1.4), encoded by mdx:BTO20_01965 or fpe:Ferpe_2010 or myn:MyAD_21755 or myn:MyAD_00640 or haf:C8233_13210 or acu:Atc_1781 or mbd:MEBOL_001967.
- 2-Oxoglutarate + L-Alanine <-> Pyruvate + L-Glutamate in the cytosol. ALT (EC 2.6.1.2), encoded by mdx:BTO20_32780.
- H2O + NAD + L-Alanine <-> NADH + NH3 + Pyruvate + H+ in the cytosol. L-Alanine:NAD+ oxidoreductase (deaminating) (EC 1.4.1.1), encoded by mgo:AFA91_26245.
- L-Aspartate + 2-Oxoglutarate <-> L-Glutamate + Oxaloacetate in the cytosol. 2-oxoglutarate-glutamate aminotransferase (EC 2.6.1.1), encoded by tmr:Tmar_0353.
- H2O + NAD + L-Glutamate <-> NADH + NH3 + 2-Oxoglutarate + H+ in the cytosol. L-Glutamate:NAD+ oxidoreductase (deaminating) (EC 1.4.1.2, 1.4.1.3, 1.4.1.4), encoded by roa:Pd630_LPD07484 or mgro:FZ046_23780.
- 2-Oxoglutaramate + H2O <-> NH3 + 2-Oxoglutarate in the cytosol. 2-Oxoglutaramate amidohydrolase (EC 3.5.1.-, 3.5.1.111, 3.5.1.3), encoded by pms:KNP414_04018 or mete:tca_01749 or mem:Memar_0715.
- 2-Oxoglutarate + GABA <-> L-Glutamate + 4-Oxobutanoate in the cytosol. Gaba Transaminase (EC 2.6.1.19), encoded by mste:MSTE_04382.
- 2 H2O + NAD + 1-Pyrroline-5-carboxylate <-> NADH + L-Glutamate + H+ in the cytosol. 1-Pyrroline-5-Carboxylate Dehydrogenase (EC 1.5.1.12), encoded by mauu:NCTC10437_04256.
- ATP + NH3 + L-Glutamate -> ADP + Phosphate + L-Glutamine + H+ in the cytosol. Glutamate-Ammonia Ligase (EC 6.3.1.2), encoded by msm:MSMEG_6260 or mmin:MMIN_08560 or mvq:MYVA_5389 or miz:BAB75_20245 or msa:Mycsm_03341 or mdx:BTO20_13310 or myv:G155_18395.
- H2O + L-Glutamine -> NH3 + L-Glutamate in the cytosol. GLUN (EC 3.5.1.2, 3.5.1.38, 6.3.5.4), encoded by fsy:FsymDg_3316 or haxi:HAALTHF_04080n or myn:MyAD_12715 or myv:G155_13870.
- L-Glutamine + D-fructose-6-phosphate <-> L-Glutamate + D-Glucosamine phosphate in the cytosol. Glucosamine--Fructose-6-Phosphate Aminotransferase (Isomerizing) (EC 2.6.1.16), encoded by mye:AB431_06820 or mdx:BTO20_27035 or red:roselon_00100.
- L-Glutamate + H+ -> CO2 + GABA in the cytosol. GLUDC (EC 4.1.1.15), encoded by mmv:MYCMA_2055.
- H2O + ATP + L-Aspartate + L-Glutamine -> L-Asparagine + PPi + AMP + L-Glutamate + 2 H+ in the cytosol. AS (EC 6.3.5.4), encoded by mgro:FZ046_22280 or brn:D1F64_16755 or mgro:FZ046_16000.
- H2O + L-Asparagine -> NH3 + L-Aspartate in the cytosol. ASNN (EC 3.5.1.1, 3.5.1.38), encoded by slau:SLA_1544 or mphl:MPHLCCUG_02845.
- H2O + O2 + L-Aspartate -> NH3 + H2O2 + Oxaloacetate in the cytosol. L-ASPARTATE-OXIDASE-RXN (EC 1.4.3.16, 1.4.3.2), encoded by myn:MyAD_13525.
- 2-Oxosuccinamate + H2O <-> NH3 + Oxaloacetate in the cytosol. 2-Oxosuccinamate amidohydrolase (EC 3.5.1.-, 3.5.1.3), encoded by pms:KNP414_04018 or mete:tca_01749 or mem:Memar_0715.
- Citrulline + ATP + L-Aspartate -> PPi + AMP + 2 H+ + L-Argininosuccinate in the cytosol. ARGSS (EC 6.3.4.5), encoded by myv:G155_17160.
- L-Argininosuccinate <-> L-Arginine + Fumarate in the cytosol. 2-(Nomega-L-arginino)succinate arginine-lyase (fumarate-forming) (EC 4.3.2.1), encoded by myn:MyAD_16850 or cbol:CGC65_22565.
- L-Aspartate <-> NH3 + Fumarate in the cytosol. L-Aspartate ammonia-lyase (EC 3.5.1.38, 4.3.1.1), encoded by ial:IALB_2646.
- 4-Oxobutanoate + H2O + NADP <-> NADPH + Succinate + 2 H+ in the cytosol. Succinate-Semialdehyde Dehydrogenase (Nad(P)+) (EC 1.2.1.16, 1.2.1.79), encoded by halp:DOS48_07970 or alo:CRK57957 or miz:BAB75_24105 or mce:MCAN_17421.
- H2O + NAD + 4-Oxobutanoate <-> NADH + Succinate + 2 H+ in the cytosol. Succinate-semialdehyde dehydrogenase (EC 1.2.1.16, 1.2.1.24), encoded by halp:DOS48_07970 or alo:CRK57957 or miz:BAB75_24105 or mce:MCAN_17421.